Acarbose and validamycin biosynthesis - Cupriavidus taiwanensis
KEGG pathway cti00525
Organism: Cupriavidus taiwanensis (Prokaryotes > Bacteria > Betaproteobacteria > Cupriavidus)
Derived from the reference map by orthology, which does not show that the pathway is active here.
Class: Metabolism > Biosynthesis of other secondary metabolites

Reactions:
- D-Glucose 1-phosphate => dTDP-glucose. dTTP + D-Glucose 1-phosphate <=> Diphosphate + dTDP-glucose (R02328, EC 2.7.7.24). Catalysed by glucose-1-phosphate thymidylyltransferase: rfbA (RALTA_A2388).
- dTDP-glucose => dTDP-4-oxo-6-deoxy-D-glucose. dTDP-glucose <=> dTDP-4-oxo-6-deoxy-D-glucose + H2O (R06513, EC 4.2.1.46). Catalysed by dTDP-glucose 4,6-dehydratase: rfbB (RALTA_A2390).
